Organism: Rattus norvegicus (translated from human by orthology)

Regulation collected from pathway and interaction resources:
1. Hspa1a (Heat shock 70 kDa protein 1A) acts on [this gene product] [CellTalkDB, Fantom5, HPRD, iTALK; PMID 32196115, 10862698]
2. Rps6ka3 acts on [this gene product] [HPRD, NetworKIN, PhosphoPoint; PMID 10862698, 17570479]
3. A0A8I5ZPN3 acts on [this gene product] [HPRD, PhosphoPoint; PMID 10862698]
4. Abl1 acts on [this gene product] [HPRD, PhosphoPoint; PMID 10777567]
5. Hras (GTPase HRas) acts on [this gene product] [CellTalkDB, EMBRACE, Fantom5, HPRD, Ramilowski2015, iTALK; PMID 10862698]
6. Il16 acts on [this gene product] [CellTalkDB, Cellinker, EMBRACE, Fantom5, HPRD, Ramilowski2015, connectomeDB2020, iTALK; PMID 10479680]
7. Nedd4 inhibits [this gene product] [SIGNOR; PMID 23639431]
8. Prkcb (Protein kinase C beta type) acts on [this gene product] [HPRD, PhosphoPoint; PMID 10862698]
9. Prkce acts on [this gene product] [HPRD, PhosphoPoint; PMID 10862698]
10. Prkcg (Protein kinase C gamma type) acts on [this gene product] [HPRD, PhosphoPoint; PMID 10862698]
11. A0A0G2JSI8 regulates transcription of [this gene product] [HTRIdb; PMID 20610535]
12. Esr1 induces transcription of [this gene product] [ExTRI, PAZAR, RegNetwork, TRED, DoRothEA confidence A; PMID 12372009]
13. Binding partners, no direction known: Crk [DOMINO, SPIKE; PMID 17474147]; Dlg4 [DOMINO, HINT, HPRD, LMPID, SPIKE; PMID 11937501, 7569905, 10336672]; Grin1 [HINT, HPRD; PMID 36309015, 36959261, 12191494]

Target: Grin2d
Identifier: Q62645
Protein name: Glutamate receptor ionotropic, NMDA 2D